MapMan bin: RNA biosynthesis > RNA polymerase II-dependent transcription > transcription co-activation > MEDIATOR complex > middle module > component MED10
Species: Chlamydomonas reinhardtii
Database: MapMan bin assignment (PLAZA 5.0)
Identifier: 15.3.4.4.2.4
Parent bin: RNA biosynthesis > RNA polymerase II-dependent transcription > transcription co-activation > MEDIATOR complex > middle module

Genes assigned to this bin (1):
- CHLRE_12g556450v5 (uncharacterized protein)
